Phosphatidylglycerol biosynthesis in Pavo cristatus

Class: Phospholipid metabolism. Proteins placed by automatic annotation (unreviewed entries).

Sub-pathway: phosphatidylglycerol from CDP-diacylglycerol
Step 1 of 2: CDP-diacylglycerol--glycerol-3-phosphate 1-phosphatidyltransferase (EC 2.7.8.5). Genes: ENSPSTG00000016198.1 (A0A8C9G092)
  a CDP-1,2-diacyl-sn-glycerol + sn-glycerol 3-phosphate = a 1,2-diacyl-sn-glycero-3-phospho-(1'-sn-glycero-3'-phosphate) + CMP + H(+) [RHEA:12593]
